Pathway: Exopolysaccharide biosynthesis - Homoserinibacter sp. YIM 151385
KEGG pathway hom00543
Organism: Homoserinibacter sp. YIM 151385 (Prokaryotes > Bacteria > Actinomycetota > Homoserinibacter)
Genes are placed on KEGG's reference pathway by orthology. The organism may not use every step.
Class: Metabolism > Glycan biosynthesis and metabolism

Extracellular polysaccharides or exopolysaccharides (EPS) are diverse macromolecules synthesized by microorganisms and secreted into the surrounding environment. Major parts of biofilms for bacterial communities are formed by exopolysaccharides, such as colonic acid, alginate, Psl polysaccharide, poly-N-acetyl-glucosamine and vibrio polysaccharide. Other examples of EPSs include amylovoran and stewartan in plant-pathogenic bacteria, as well as industrially used xanthan.

Genes:
- OF852_01495: MraY family glycosyltransferase [K02851; EC 2.7.8.33, 2.7.8.35]
- cysE (OF852_04120): serine O-acetyltransferase [K00640; EC 2.3.1.30]
